# Nitrogen metabolism - Bacillus methanolicus
KEGG pathway bmet00910
Organism: Bacillus methanolicus (Prokaryotes > Bacteria > Bacilli > Bacillus)
Genes are placed on KEGG's reference pathway by orthology. The organism may not use every step.
Class: Metabolism > Energy metabolism

Reactions:
Nitrite => Ammonia. Ammonia + 2 H2O + 6 Oxidized ferredoxin <=> Nitrite + 6 Reduced ferredoxin + 6 H+ (R00790, EC 1.7.7.1). Catalysed by ferredoxin-nitrite reductase: BMMGA3_02570.
Ammonia => L-Glutamine. ATP + L-Glutamate + Ammonia <=> ADP + Orthophosphate + L-Glutamine (R00253, EC 6.3.1.2). Catalysed by glutamine synthetase: glnA (BMMGA3_06585).
L-Glutamate <=> Ammonia. L-Glutamate + NAD+ + H2O <=> 2-Oxoglutarate + Ammonia + NADH + H+ (R00243, EC 1.4.1.2). Catalysed by glutamate dehydrogenase: yweB (BMMGA3_10895).
L-Glutamate <=> Ammonia. L-Glutamate + NADP+ + H2O <=> 2-Oxoglutarate + Ammonia + NADPH + H+ (R00248, EC 1.4.1.13). Catalysed by glutamate synthase (NADPH) large chain: gltA (BMMGA3_01940), gltA2 (BMMGA3_03480); glutamate synthase (NADPH) small chain: gltB (BMMGA3_01945).
L-Glutamine => L-Glutamate. 2 L-Glutamate + NADP+ <=> L-Glutamine + 2-Oxoglutarate + NADPH + H+ (R00114, EC 1.4.1.13). Catalysed by glutamate synthase (NADPH) large chain: gltA, gltA2; glutamate synthase (NADPH) small chain: gltB.
CO2 => HCO3-. HCO3- + H+ <=> CO2 + H2O (R10092, EC 4.2.1.1). Catalysed by carbonic anhydrase: ytiB (BMMGA3_13670), BMMGA3_08060; carbonic anhydrase: BMMGA3_06655.
Hydroxylamine => Ammonia. Ammonia + NAD+ + H2O <=> Hydroxylamine + NADH + H+ (R00143, EC 1.7.99.1). Catalysed by hydroxylamine reductase: hcp (BMMGA3_10525).
Nitrile => Ammonia. Nitrile + 2 H2O <=> Carboxylate + Ammonia (R00540, EC 3.5.5.1). Catalysed by nitrilase: nrl (BMMGA3_09045).
